Chorismate biosynthesis in Sulfurisphaera tokodaii str. 7

Class: Metabolic intermediate biosynthesis. Proteins placed by automatic annotation (unreviewed entries).

Sub-pathway: chorismate from D-erythrose 4-phosphate and phosphoenolpyruvate
Step 5 of 7: shikimate kinase (EC 2.7.1.71). Genes: aroK (STK_22760, Q96Y92)
  shikimate + ATP = 3-phosphoshikimate + ADP + H(+) [RHEA:13121]
